Pathway: Nicotinate and nicotinamide metabolism - Citrobacter arsenatis
KEGG pathway cars00760
Organism: Citrobacter arsenatis (Prokaryotes > Bacteria > Enterobacteria > Citrobacter)
Projected from a reference pathway through KEGG orthologs, so not all of it need apply to this organism.
Class: Metabolism > Metabolism of cofactors and vitamins

NAD biosynthesis, aspartate => quinolinate => NAD (module M00115, complete in this genome)
1) L-Aspartate => Iminoaspartate. L-Aspartate + Oxygen <=> Iminoaspartate + Hydrogen peroxide (R00481, EC 1.4.3.16). Catalysed by L-aspartate oxidase: nadB (E1B03_19870).
2) Iminoaspartate => Quinolinate. Quinolinate + 2 H2O + Orthophosphate <=> Iminoaspartate + Glycerone phosphate (R04292, EC 2.5.1.72). Catalysed by quinolinate synthase: nadA (E1B03_08915).
3) Quinolinate => Nicotinate D-ribonucleotide. Nicotinate D-ribonucleotide + Diphosphate + CO2 <=> Quinolinate + 5-Phospho-alpha-D-ribose 1-diphosphate (R03348, EC 2.4.2.19). Catalysed by nicotinate-nucleotide pyrophosphorylase (carboxylating): nadC (E1B03_05080).
4) Nicotinate D-ribonucleotide <=> Deamino-NAD+. ATP + Nicotinate D-ribonucleotide <=> Diphosphate + Deamino-NAD+ (R03005, EC 2.7.7.1, 2.7.7.18). Catalysed by nicotinate-nucleotide adenylyltransferase: nadD (E1B03_08360); HTH-type transcriptional regulator, transcriptional repressor of NAD biosynthesis genes: nadR (E1B03_04470).
5) Deamino-NAD+ => NAD+. ATP + Deamino-NAD+ + Ammonia <=> AMP + Diphosphate + NAD+ (R00189, EC 6.3.1.5). Catalysed by NAD+ synthase: nadE (E1B03_11805).

Further reactions
- Succinate semialdehyde => Succinate. Succinate semialdehyde + NAD+ + H2O <=> Succinate + NADH + H+ (R00713, EC 1.2.1.16, 1.2.1.24). Catalysed by succinate-semialdehyde dehydrogenase / glutarate-semialdehyde dehydrogenase: gabD (E1B03_20430); succinate-semialdehyde dehydrogenase: E1B03_13160.
- Succinate semialdehyde => Succinate. Succinate semialdehyde + NADP+ + H2O <=> Succinate + NADPH + H+ (R00714, EC 1.2.1.16, 1.2.1.79). Catalysed by succinate-semialdehyde dehydrogenase / glutarate-semialdehyde dehydrogenase: gabD; succinate-semialdehyde dehydrogenase: E1B03_13160.
- Nicotinate D-ribonucleotide <=> Nicotinate. Nicotinate D-ribonucleotide + Diphosphate + ADP + Orthophosphate <=> Nicotinate + 5-Phospho-alpha-D-ribose 1-diphosphate + ATP + H2O + H+ (R01724, EC 6.3.4.21). Catalysed by nicotinate phosphoribosyltransferase: pncB (E1B03_09795).
- Nicotinate D-ribonucleotide => Nicotinate D-ribonucleoside. Nicotinate D-ribonucleotide + H2O <=> Nicotinate D-ribonucleoside + Orthophosphate (R03346, EC 3.1.3.5). Catalysed by 5'-nucleotidase: nagD (E1B03_08490); 5'/3'-nucleotidase: surE (E1B03_21040); 5'-nucleotidase / UDP-sugar diphosphatase: E1B03_07180.
- Nicotinate D-ribonucleoside <=> Nicotinate. Nicotinate D-ribonucleoside + Orthophosphate <=> Nicotinate + alpha-D-Ribose 1-phosphate + H+ (R02295, EC 2.4.2.1). Catalysed by purine-nucleoside phosphorylase: xapA (E1B03_19015); purine-nucleoside phosphorylase: deoD (E1B03_04440), deoD (E1B03_10130).
- Deamino-NAD+ => Nicotinate D-ribonucleotide. Deamino-NAD+ + H2O <=> AMP + Nicotinate D-ribonucleotide (R03004, EC 3.6.1.22, 3.6.1.9). Catalysed by NAD+ diphosphatase: nudC (E1B03_02415); nucleoside triphosphate diphosphatase: mazG (E1B03_21200).
- Nicotinamide => Nicotinate. Nicotinamide + H2O <=> Nicotinate + Ammonia (R01268, EC 3.5.1.19). Catalysed by nicotinamidase/pyrazinamidase: pncA (E1B03_11660).
- NAD+ => Nicotinamide D-ribonucleotide. NAD+ + H2O <=> AMP + Nicotinamide D-ribonucleotide (R00103, EC 3.6.1.22, 3.6.1.9). Catalysed by NAD+ diphosphatase: nudC; nucleoside triphosphate diphosphatase: mazG.
- Nicotinamide D-ribonucleotide <=> NAD+. ATP + Nicotinamide D-ribonucleotide <=> Diphosphate + NAD+ (R00137, EC 2.7.7.1, 2.7.7.18). Catalysed by nicotinate-nucleotide adenylyltransferase: nadD; HTH-type transcriptional regulator, transcriptional repressor of NAD biosynthesis genes: nadR.
- NAD+ => NADP+. ATP + NAD+ <=> ADP + NADP+ (R00104, EC 2.7.1.23). Catalysed by NAD+ kinase: nadK (E1B03_20075).
- NAD+ <=> NADP+. NADPH + NAD+ <=> NADP+ + NADH (R00112, EC 1.6.1.1). Catalysed by NAD(P) transhydrogenase: E1B03_02225.
- NAD+ => Nicotinamide. NAD+ + Histone N6-acetyl-L-lysine + H2O <=> Nicotinamide + Histone-L-lysine + O-Acetyl-ADP-ribose + H+ (R10633, EC 2.3.1.286). Catalysed by NAD-dependent protein deacetylase/lipoamidase: cobB (E1B03_10835).
- NAD+ => Nicotinamide. NAD+ + Protein N6-acetyl-L-lysine + H2O <=> Nicotinamide + Protein lysine + O-Acetyl-ADP-ribose + H+ (R10634, EC 2.3.1.286). Catalysed by NAD-dependent protein deacetylase/lipoamidase: cobB.
- NAD+ <=> NADP+. NADPH + NAD+ + H+ <=> NADP+ + NADH + H+ (R13176, EC 7.1.1.1). Catalysed by proton-translocating NAD(P)+ transhydrogenase subunit alpha: pntA (E1B03_12830); proton-translocating NAD(P)+ transhydrogenase subunit beta: pntB (E1B03_12835).
- Nicotinamide D-ribonucleotide <=> Nicotinamide. Nicotinamide D-ribonucleotide + Diphosphate <=> Nicotinamide + 5-Phospho-alpha-D-ribose 1-diphosphate (R01271, EC 2.4.2.12). Catalysed by nicotinamide phosphoribosyltransferase: E1B03_24295.
- Nicotinamide D-ribonucleotide => Nicotinate D-ribonucleotide. Nicotinamide D-ribonucleotide + H2O <=> Nicotinate D-ribonucleotide + Ammonia (R02322, EC 3.5.1.42). Catalysed by nicotinamide-nucleotide amidase: pncC (E1B03_20650).
- Nicotinamide D-ribonucleotide => Nicotinamide-beta-riboside. Nicotinamide D-ribonucleotide + H2O <=> Nicotinamide-beta-riboside + Orthophosphate (R02323, EC 3.1.3.5). Catalysed by 5'-nucleotidase: nagD; 5'/3'-nucleotidase: surE; 5'-nucleotidase / UDP-sugar diphosphatase: E1B03_07180.
- Nicotinamide-beta-riboside <=> Nicotinamide. Nicotinamide-beta-riboside + Orthophosphate <=> Nicotinamide + alpha-D-Ribose 1-phosphate (R02294, EC 2.4.2.1). Catalysed by purine-nucleoside phosphorylase: xapA; purine-nucleoside phosphorylase: deoD.
- Nicotinamide-beta-riboside => Nicotinamide D-ribonucleotide. ATP + Nicotinamide-beta-riboside <=> ADP + Nicotinamide D-ribonucleotide (R02324, EC 2.7.1.22). Catalysed by HTH-type transcriptional regulator, transcriptional repressor of NAD biosynthesis genes: nadR.

Modules complete in this genome
- NAD biosynthesis, aspartate => quinolinate => NAD (M00115)
